Biotin biosynthesis in Pseudothauera hydrothermalis GD-2

Genome GCF_003345255.1 (Betaproteobacteria); 6 of 8 orthologous groups present.

- UbiE, Ubiquinone/menaquinone biosynthesis C-methylase UbiE/MenG (COG2226): DIE29_RS04280 (WP_114649305.1, 297 aa), DIE29_RS06560 (WP_102041839.1, 238 aa), DIE29_RS07105 (WP_114649558.1, 245 aa), DIE29_RS07815 (WP_114649620.1, 260 aa), DIE29_RS12555 (WP_114650061.1, 280 aa), DIE29_RS12995 (WP_108080784.1, 248 aa), DIE29_RS13320 (WP_102042788.1, 245 aa), DIE29_RS14405 (WP_114650204.1, 194 aa)
- BioF, 7-keto-8-aminopelargonate synthetase (COG0156; EC 2.3.1.47): DIE29_RS07805 (WP_114649618.1, 386 aa)
  6-carboxyhexanoyl-[ACP] + L-alanine + H(+) = (8S)-8-amino-7-oxononanoate + holo-[ACP] + CO2
- BioA, Adenosylmethionine-8-amino-7-oxononanoate aminotransferase (COG0161; EC 2.6.1.62): DIE29_RS07800 (WP_114650285.1, 439 aa), DIE29_RS11200 (WP_102042411.1, 453 aa)
  (8S)-8-amino-7-oxononanoate + S-adenosyl-L-methionine = S-adenosyl-4-methylsulfanyl-2-oxobutanoate + (7R,8S)-7,8-diammoniononanoate
- BioD, Dethiobiotin synthetase (COG0132; EC 6.3.3.3): DIE29_RS07820 (WP_114649621.1, 227 aa)
  (7R,8S)-7,8-diammoniononanoate + CO2 + ATP = (4R,5S)-dethiobiotin + ADP + phosphate + 3 H(+)
- BioB, Biotin synthase (COG0502; EC 2.8.1.6): DIE29_RS04285 (WP_102041109.1, 331 aa)
  (4R,5S)-dethiobiotin + (sulfur carrier)-SH + 2 reduced [2Fe-2S]-[ferredoxin] + 2 S-adenosyl-L-methionine = (sulfur carrier)-H + biotin + 2 5'-deoxyadenosine + 2 L-methionine + 2 oxidized [2Fe-2S]-[ferredoxin]
- BirA2, Biotin-protein ligase (COG0340; EC 6.3.4.15): DIE29_RS02895 (WP_102040926.1, 274 aa)
  biotin + L-lysyl-[protein] + ATP = N(6)-biotinyl-L-lysyl-[protein] + AMP + diphosphate + H(+)
Not found in this genome: CypX (COG2124), BioW (COG1424)
